Organism: Marinobacter manganoxydans MnI7-9. Proteins placed by automatic annotation (unreviewed entries).

Sub-pathway: isopentenyl diphosphate from 1-deoxy-D-xylulose 5-phosphate
Step 1 of 6: 1-deoxy-D-xylulose-5-phosphate reductoisomerase (EC 1.1.1.267). Genes: dxr (KYE_03385, G6YPK8)
  2-C-methyl-D-erythritol 4-phosphate + NADP(+) = 1-deoxy-D-xylulose 5-phosphate + NADPH + H(+) [RHEA:13717]
Step 2 of 6: 2-C-methyl-D-erythritol 4-phosphate cytidylyltransferase (EC 2.7.7.60). Genes: ispD (KYE_10188, G6YT47)
  2-C-methyl-D-erythritol 4-phosphate + CTP + H(+) = 4-CDP-2-C-methyl-D-erythritol + diphosphate [RHEA:13429]
Step 3 of 6: 4-(cytidine 5'-diphospho)-2-C-methyl-D-erythritol kinase (EC 2.7.1.148). Genes: ipk (KYE_18613, G6YXQ2)
  4-CDP-2-C-methyl-D-erythritol + ATP = 4-CDP-2-C-methyl-D-erythritol 2-phosphate + ADP + H(+) [RHEA:18437]
Step 4 of 6: 2-C-methyl-D-erythritol 2,4-cyclodiphosphate synthase (EC 4.6.1.12). Genes: ispF (KYE_10183, G6YT46)
  4-CDP-2-C-methyl-D-erythritol 2-phosphate = 2-C-methyl-D-erythritol 2,4-cyclic diphosphate + CMP [RHEA:23864]
Step 5 of 6: (E)-4-hydroxy-3-methylbut-2-enyl-diphosphate synthase (flavodoxin) (EC 1.17.7.3). Genes: ispG (KYE_13970, G6YV99)
  (2E)-4-hydroxy-3-methylbut-2-enyl diphosphate + oxidized [flavodoxin] + H2O + 2 H(+) = 2-C-methyl-D-erythritol 2,4-cyclic diphosphate + reduced [flavodoxin] [RHEA:43604]
Step 6 of 6: 4-hydroxy-3-methylbut-2-enyl diphosphate reductase (EC 1.17.7.4). Genes: ispH (KYE_04286, G6YPU2)
  isopentenyl diphosphate + 2 oxidized [2Fe-2S]-[ferredoxin] + H2O = (2E)-4-hydroxy-3-methylbut-2-enyl diphosphate + 2 reduced [2Fe-2S]-[ferredoxin] + 2 H(+) [RHEA:24488]
  dimethylallyl diphosphate + 2 oxidized [2Fe-2S]-[ferredoxin] + H2O = (2E)-4-hydroxy-3-methylbut-2-enyl diphosphate + 2 reduced [2Fe-2S]-[ferredoxin] + 2 H(+) [RHEA:24825]

Pathway: isopentenyl diphosphate biosynthesis via DXP pathway (isoprenoid biosynthesis) in Marinobacter manganoxydans MnI7-9.
